Nitrogen metabolism in Rubripirellula obstinata CECT 8602
Subsystem of EMBL GEMs Rubripirellula obstinata CECT 8602, a genome-scale metabolic model of Rubripirellula obstinata CECT 8602. It holds 13 reactions and 11 genes.
The model file names no subsystems; reactions are grouped by the subsystem or pathway that their identifiers have in BiGG, VMH, KEGG or MetaCyc, so a group may be only a fragment of its pathway.

1. Agmatine deaminase, EC 3.5.3.12
   Agmatine + H2O => H+ + Ammonium + N-Carbamoylputrescine  (cytosol)
   Genes: WP_084422637.1

2. N-carbamoylputrescine amidohydrolase
   2 H+ + 2 H2O + N-Carbamoylputrescine => Bicarbonate + Ammonium + Putrescine  (cytosol)
   Genes: WP_068258653.1

3. Allantoinase, EC 3.5.2.5
   Allantoin + H2O => Allantoate + H+  (cytosol)
   Genes: WP_068261989.1 or WP_084422303.1

4. GLYCL 2, EC 2.1.2.10
   CO2 + 5,10-Methylenetetrahydrofolate + NADH + Ammonium => Glycine + NAD+ + 5,6,7,8-Tetrahydrofolate  (cytosol)
   Genes: WP_068267288.1

5. Carboxylic acid dissociation
   CO2 + H2O <=> Carbonic acid  (cytosol)
   Genes: WP_084422244.1 or WP_084422753.1

6. Nitrate reductase (Ubiquinol-8)
   Ubiquinol-8 [cytosol] + Nitrate [periplasm] => Ubiquinone-8 [cytosol] + H2O [periplasm] + Nitrite [periplasm]

7. Nitrite Reductase (Ubiquinole-8, periplasm)
   3 Ubiquinol-8 [cytosol] + 2 H+ [periplasm] + Nitrite [periplasm] => 3 Ubiquinone-8 [cytosol] + 2 H2O [periplasm] + Ammonium [periplasm]

8. Nitrite Reductase (Menaquinole-8, periplasm)
   3 Menaquinol 8 [cytosol] + 2 H+ [periplasm] + Nitrite [periplasm] => 3 Menaquinone 8 [cytosol] + 2 H2O [periplasm] + Ammonium [periplasm]
   Genes: WP_068264827.1 and WP_068264829.1

9. Nitrite reductase (cytochrome) periplasmic
   8 H+ + Nitrite + 6 Periplasmic cytochromes c type - reduced => 2 H2O + Ammonium + 6 Periplasmic cytochromes c type oxidized  (periplasm)
   Genes: WP_068264827.1

10. Nitric oxide dioxygenase, EC 1.14.12.17
   NADH + 2 Nitric oxide + 2 O2 => H+ + NAD+ + 2 Nitrate  (cytosol)
   Genes: WP_068266985.1

11. Nitric oxide dioxygenase, EC 1.14.12.17
   NADPH + 2 Nitric oxide + 2 O2 => H+ + NADP+ + 2 Nitrate  (cytosol)
   Genes: WP_068266985.1

12. Ferredoxin-Nitrite Reductase, EC 1.7.7.1
   8 H+ + Nitrite + 6 Reduced ferredoxin => 2 H2O + Ammonium + 6 Oxidized ferredoxin  (cytosol)
   Genes: WP_068258110.1

13. Ureidoglycolate hydrolase, EC 3.5.3.19
   2 H+ + H2O + (-)-Ureidoglycolate => CO2 + Glyoxylate + 2 Ammonium  (cytosol)

Genes: WP_084422637.1, WP_068261989.1, WP_084422303.1, WP_068258653.1, WP_068267288.1, WP_084422244.1, WP_084422753.1, WP_068266985.1, WP_068258110.1, WP_068264827.1, WP_068264829.1